Organism: Solanum lycopersicum
Source: MapMan bin assignment (MapMan store resource 539)

Genes assigned to this bin (1):
- Solyc08g067040

MapMan bin: RNA processing > RNA modification > mRNA polyadenylation > Cleavage and Polyadenylation Specificity Factor (CPSF) complex > component Pfs2/FY
Identifier: 16.2.2.2.7
Parent bin: RNA processing > RNA modification > mRNA polyadenylation > Cleavage and Polyadenylation Specificity Factor (CPSF) complex
